One subsystem of KBase model GCF_000017185.1, a genome-scale metabolic model of Methanococcus aeolicus Nankai-3: 4 reactions and 2 genes.
The model file names no subsystems; reactions are grouped by the subsystem or pathway that their identifiers have in BiGG, VMH, KEGG or MetaCyc, so a group may be only a fragment of its pathway.

1. Biotin synthase, EC 2.8.1.6
   S-Adenosyl-L-methionine + S + Dethiobiotin => L-Methionine + H+ + BIOT + 5'-Deoxyadenosine  (cytosol)
   Genes: bioB

2. Cobalt-precorrin-2 C(20)-methyltransferase, EC 2.1.1.151
   S-Adenosyl-L-methionine + 2 H+ + Cobalt-precorrin 2 <=> S-Adenosyl-homocysteine + Cobalt-precorrin 3  (cytosol)
   Genes: cobI

3. thiazole phosphate synthesis
   ATP + L-Tyrosine + L-Cysteine + 1-deoxy-D-xylulose5-phosphate => H2O + CO2 + PPi + AMP + L-Alanine + 2 H+ + 4-Methyl-5--2-phosphoethyl-thiazole + 4-Hydroxy-benzylalcohol  (cytosol)

4. S-adenosylmethione:2-demethylmenaquinone methyltransferase
   S-Adenosyl-L-methionine + 2-Demethylmenaquinone 8 => S-Adenosyl-homocysteine + H+ + Menaquinone 8  (cytosol)

Genes: bioB, cobI

Subsystem: Cofactor and Prosthetic Group Biosynthesis